MapMan bin: Solute transport > carrier-mediated transport > IT superfamily > DASS family > di-/tricarboxylate transporter (TDT)
Species: Oryza sativa Japonica Group
Database: MapMan bin assignment (MapMan store resource 541)
Identifier: 24.2.7.1.1
Parent bin: Solute transport > carrier-mediated transport > IT superfamily > DASS family

Genes assigned to this bin (2):
- LOC4345968 (tonoplast dicarboxylate transporter)
- LOC4347418 (tonoplast dicarboxylate transporter)
